Organism: Streptococcus oralis subsp. dentisani. Proteins placed by automatic annotation (unreviewed entries).

Sub-pathway: XMP from IMP
Step 1 of 1: IMP dehydrogenase (EC 1.1.1.205). Genes: guaB (CYK16_08510, A0A2I1UCF0)
  IMP + NAD(+) + H2O = XMP + NADH + H(+) [RHEA:11708]

Pathway: XMP biosynthesis via de novo pathway (purine metabolism) in Streptococcus oralis subsp. dentisani.
